Acetyl-CoA biosynthesis in Paenibacillus lemnae

Class: Metabolic intermediate biosynthesis. Proteins placed by automatic annotation (unreviewed entries).

Sub-pathway: acetyl-CoA from acetate
Step 1 of 2: acetate kinase (EC 2.7.2.1). Genes: ackA (HII30_19815, A0A848MD83)
  acetate + ATP = acetyl phosphate + ADP [RHEA:11352]
